Pathway: Aminoacyl-tRNA biosynthesis - Steroidobacter denitrificans
KEGG pathway sdf00970
Organism: Steroidobacter denitrificans (Prokaryotes > Bacteria > other Gammaproteobacteria > Steroidobacter)
Projected from a reference pathway through KEGG orthologs, so not all of it need apply to this organism.
Class: Genetic Information Processing > Translation

Reactions
  L-Tyrosine => L-Tyrosyl-tRNA(Tyr). ATP + L-Tyrosine + tRNA(Tyr) <=> AMP + Diphosphate + L-Tyrosyl-tRNA(Tyr) (R02918, EC 6.1.1.1). Catalysed by tyrosyl-tRNA synthetase: ACG33_03295.
  L-Alanine => L-Alanyl-tRNA. ATP + L-Alanine + tRNA(Ala) <=> AMP + Diphosphate + L-Alanyl-tRNA (R03038, EC 6.1.1.7). Catalysed by alanyl-tRNA synthetase: ACG33_11680.
  L-Arginine => L-Arginyl-tRNA(Arg). ATP + L-Arginine + tRNA(Arg) <=> AMP + Diphosphate + L-Arginyl-tRNA(Arg) (R03646, EC 6.1.1.19). Catalysed by arginyl-tRNA synthetase: argS (ACG33_00585).
  L-Asparaginyl-tRNA(Asn) => L-Aspartyl-tRNA(Asn). L-Asparaginyl-tRNA(Asn) + L-Glutamate + Orthophosphate + ADP <=> L-Aspartyl-tRNA(Asn) + L-Glutamine + ATP + H2O (R04212, EC 6.3.5.6). Catalysed by aspartyl-tRNA(Asn)/glutamyl-tRNA(Gln) amidotransferase subunit A: ACG33_06395, ACG33_11135; aspartyl-tRNA(Asn)/glutamyl-tRNA(Gln) amidotransferase subunit B: ACG33_06400; aspartyl-tRNA(Asn)/glutamyl-tRNA(Gln) amidotransferase subunit C: ACG33_06390.
  L-Cysteine => L-Cysteinyl-tRNA(Cys). ATP + L-Cysteine + tRNA(Cys) <=> AMP + Diphosphate + L-Cysteinyl-tRNA(Cys) (R03650, EC 6.1.1.16). Catalysed by cysteinyl-tRNA synthetase: ACG33_10320.
  Glutaminyl-tRNA => L-Glutamyl-tRNA(Gln). Glutaminyl-tRNA + L-Glutamate + Orthophosphate + ADP <=> L-Glutamyl-tRNA(Gln) + L-Glutamine + ATP + H2O (R03905, EC 6.3.5.7). Catalysed by aspartyl-tRNA(Asn)/glutamyl-tRNA(Gln) amidotransferase subunit A: ACG33_06395, ACG33_11135; aspartyl-tRNA(Asn)/glutamyl-tRNA(Gln) amidotransferase subunit B: ACG33_06400; aspartyl-tRNA(Asn)/glutamyl-tRNA(Gln) amidotransferase subunit C: ACG33_06390.
  Glycine => Glycyl-tRNA(Gly). ATP + Glycine + tRNA(Gly) <=> AMP + Diphosphate + Glycyl-tRNA(Gly) (R03654, EC 6.1.1.14). Catalysed by glycyl-tRNA synthetase alpha chain: ACG33_15490; glycyl-tRNA synthetase beta chain: ACG33_15495.
  L-Histidine => L-Histidyl-tRNA(His). ATP + L-Histidine + tRNA(His) <=> AMP + Diphosphate + L-Histidyl-tRNA(His) (R03655, EC 6.1.1.21). Catalysed by histidyl-tRNA synthetase: ACG33_06610.
  L-Isoleucine => L-Isoleucyl-tRNA(Ile). ATP + L-Isoleucine + tRNA(Ile) <=> AMP + Diphosphate + L-Isoleucyl-tRNA(Ile) (R03656, EC 6.1.1.5). Catalysed by isoleucyl-tRNA synthetase: ileS (ACG33_11265).
  L-Leucine => L-Leucyl-tRNA. ATP + L-Leucine + tRNA(Leu) <=> AMP + Diphosphate + L-Leucyl-tRNA (R03657, EC 6.1.1.4). Catalysed by leucyl-tRNA synthetase: leuS (ACG33_05875).
  L-Lysine => L-Lysyl-tRNA. ATP + L-Lysine + tRNA(Lys) <=> AMP + Diphosphate + L-Lysyl-tRNA (R03658, EC 6.1.1.6). Catalysed by lysyl-tRNA synthetase, class II: ACG33_09450.
  L-Methionine => L-Methionyl-tRNA. ATP + L-Methionine + tRNA(Met) <=> AMP + Diphosphate + L-Methionyl-tRNA (R03659, EC 6.1.1.10). Catalysed by methionyl-tRNA synthetase: ACG33_04095.
  L-Methionyl-tRNA + 10-Formyltetrahydrofolate <=> Tetrahydrofolate + N-Formylmethionyl-tRNA (R03940, EC 2.1.2.9). Catalysed by methionyl-tRNA formyltransferase: ACG33_00555, ACG33_04990.
  L-Phenylalanine => L-Phenylalanyl-tRNA(Phe). ATP + L-Phenylalanine + tRNA(Phe) <=> AMP + Diphosphate + L-Phenylalanyl-tRNA(Phe) (R03660, EC 6.1.1.20). Catalysed by phenylalanyl-tRNA synthetase alpha chain: ACG33_07240; phenylalanyl-tRNA synthetase beta chain: ACG33_07245.
  L-Proline => L-Prolyl-tRNA(Pro). ATP + L-Proline + tRNA(Pro) <=> AMP + Diphosphate + L-Prolyl-tRNA(Pro) (R03661, EC 6.1.1.15). Catalysed by prolyl-tRNA synthetase: ACG33_14395.
  L-Serine => L-Seryl-tRNA(Ser). ATP + L-Serine + tRNA(Ser) <=> AMP + Diphosphate + L-Seryl-tRNA(Ser) (R03662, EC 6.1.1.11). Catalysed by seryl-tRNA synthetase: ACG33_08880.
  L-Threonine => L-Threonyl-tRNA(Thr). ATP + L-Threonine + tRNA(Thr) <=> AMP + Diphosphate + L-Threonyl-tRNA(Thr) (R03663, EC 6.1.1.3). Catalysed by threonyl-tRNA synthetase: ACG33_07220.
  L-Tryptophan => L-Tryptophanyl-tRNA(Trp). ATP + L-Tryptophan + tRNA(Trp) <=> AMP + Diphosphate + L-Tryptophanyl-tRNA(Trp) (R03664, EC 6.1.1.2). Catalysed by tryptophanyl-tRNA synthetase: ACG33_07040, ACG33_13970.
  L-Valine => L-Valyl-tRNA(Val). ATP + L-Valine + tRNA(Val) <=> AMP + Diphosphate + L-Valyl-tRNA(Val) (R03665, EC 6.1.1.9). Catalysed by valyl-tRNA synthetase: ACG33_04235.
  L-Aspartate => L-Aspartyl-tRNA(Asp). tRNA(Asp) + L-Aspartate + ATP <=> L-Aspartyl-tRNA(Asp) + Diphosphate + AMP (R05577, EC 6.1.1.12). Catalysed by aspartyl-tRNA synthetase: ACG33_11925.
  L-Glutamate => L-Glutamyl-tRNA(Glu). tRNA(Glu) + L-Glutamate + ATP <=> L-Glutamyl-tRNA(Glu) + Diphosphate + AMP (R05578, EC 6.1.1.17). Catalysed by glutamyl-tRNA synthetase: ACG33_04880, ACG33_10325.
  L-Serine => L-Seryl-tRNA(Sec). ATP + L-Serine + tRNA(Sec) <=> AMP + Diphosphate + L-Seryl-tRNA(Sec) (R08218, EC 6.1.1.11). Catalysed by seryl-tRNA synthetase: ACG33_08880.

Other genes on the map
  ACG33_03310: tRNA-Ala [K14218]
  ACG33_08715: tRNA-Ala [K14218]
  ACG33_10240: tRNA-Ala [K14218]
  ACG33_02390: tRNA-Arg [K14219]
  ACG33_08670: tRNA-Arg [K14219]
  ACG33_10300: tRNA-Arg [K14219]
  ACG33_11610: tRNA-Arg [K14219]
  ACG33_14710: tRNA-Arg [K14219]
  ACG33_07195: tRNA-Asn [K14220]
  ACG33_04935: tRNA-Asp [K14221]
  ACG33_08040: tRNA-Cys [K14222]
  ACG33_02540: tRNA-Gln [K14223]
  ACG33_06030: tRNA-Gln [K14223]
  ACG33_04310: tRNA-Glu [K14224]
  ACG33_10245: tRNA-Glu [K14224]
  ACG33_05170: tRNA-Gly [K14225]
  ACG33_08035: tRNA-Gly [K14225]
  ACG33_13815: tRNA-Gly [K14225]
  ACG33_10295: tRNA-His [K14226]
  ACG33_03305: tRNA-Ile [K14227]
  ACG33_04535: tRNA-Leu [K14228]
  ACG33_04900: tRNA-Leu [K14228]
  ACG33_06515: tRNA-Leu [K14228]
  ACG33_06870: tRNA-Leu [K14228]
  ACG33_08005: tRNA-Leu [K14228]
  ACG33_04885: tRNA-Lys [K14229]
  ACG33_08560: tRNA-Lys [K14229]
  ACG33_01055: tRNA-Met [K14230]
  ACG33_02835: tRNA-Met [K14230]
  ACG33_06945: tRNA-Met [K14230]
  ACG33_12775: tRNA-Phe [K14231]
  ACG33_07265: tRNA-Pro [K14232]
  ACG33_10305: tRNA-Pro [K14232]
  ACG33_11310: tRNA-Pro [K14232]
  ACG33_08775: tRNA-Ser [K14233]
  ACG33_08855: tRNA-Ser [K14233]
  ACG33_09075: tRNA-Ser [K14233]
  ACG33_10555: tRNA-Ser [K14233]
  ACG33_11690: tRNA-Ser [K14233]
  ACG33_03350: tRNA-Thr [K14234]
  ACG33_05175: tRNA-Thr [K14234]
  ACG33_11250: tRNA-Thr [K14234]
  ACG33_05185: tRNA-Trp [K14235]
  ACG33_05165: tRNA-Tyr [K14236]
  ACG33_04875: tRNA-Val [K14237]
  ACG33_04930: tRNA-Val [K14237]
  ACG33_07215: tRNA-Val [K14237]
